A KEGG organism pathway
Organism: Chrysoperla carnea (Eukaryotes > Animals > Insects > other Insecta)
The steps and any description are KEGG's general ones. This genome's genes are matched to them by orthology.

Reaction sequence 1:
1. L-Lysine => N6-(L-1,3-Dicarboxypropyl)-L-lysine. N6-(L-1,3-Dicarboxypropyl)-L-lysine + NADP+ + H2O <=> L-Lysine + 2-Oxoglutarate + NADPH + H+ (R00716, EC 1.5.1.8). Catalysed by alpha-aminoadipic semialdehyde synthase: LKRSDH (123305173).
2. N6-(L-1,3-Dicarboxypropyl)-L-lysine <=> L-2-Aminoadipate 6-semialdehyde. N6-(L-1,3-Dicarboxypropyl)-L-lysine + NAD+ + H2O <=> L-Glutamate + L-2-Aminoadipate 6-semialdehyde + NADH + H+ (R02313, EC 1.5.1.9). Catalysed by alpha-aminoadipic semialdehyde synthase: LKRSDH.
3. L-2-Aminoadipate 6-semialdehyde => L-2-Aminoadipate. L-2-Aminoadipate 6-semialdehyde + NAD+ + H2O <=> L-2-Aminoadipate + NADH + H+ (R03102, EC 1.2.1.31). Catalysed by aldehyde dehydrogenase family 7 member A1: Aldh7A1 (123297408). Alternatively: L-2-Aminoadipate 6-semialdehyde + NADP+ + H2O <=> L-2-Aminoadipate + NADPH + H+ (R03103, EC 1.2.1.31). Catalysed by aldehyde dehydrogenase family 7 member A1: Aldh7A1.
4. L-2-Aminoadipate <=> 2-Oxoadipate. L-2-Aminoadipate + 2-Oxoglutarate <=> 2-Oxoadipate + L-Glutamate (R01939, EC 2.6.1.39). Catalysed by kynurenine/2-aminoadipate aminotransferase: 123298283.
5. 2-Oxoadipate + Enzyme N6-(lipoyl)lysine => [Dihydrolipoyllysine-residue succinyltransferase] S-glutaryldihydrolipoyllysine. 2-Oxoadipate + Enzyme N6-(lipoyl)lysine <=> [Dihydrolipoyllysine-residue succinyltransferase] S-glutaryldihydrolipoyllysine + CO2 (R01940, EC 1.2.4.-). Catalysed by 2-oxoadipate dehydrogenase E1 component: 123291429. Alternatively: 2-Oxoadipate + Thiamin diphosphate <=> 4-Carboxy-1-hydroxybutyryl-ThPP + CO2 (R13166, EC 1.2.4.-). Catalysed by 2-oxoadipate dehydrogenase E1 component: 123291429. Then: 4-Carboxy-1-hydroxybutyryl-ThPP + Enzyme N6-(lipoyl)lysine <=> [Dihydrolipoyllysine-residue succinyltransferase] S-glutaryldihydrolipoyllysine + Thiamin diphosphate (R13167, EC 1.2.4.-). Catalysed by 2-oxoadipate dehydrogenase E1 component: 123291429.
6. [Dihydrolipoyllysine-residue succinyltransferase] S-glutaryldihydrolipoyllysine => Glutaryl-CoA. Glutaryl-CoA + Enzyme N6-(dihydrolipoyl)lysine <=> CoA + [Dihydrolipoyllysine-residue succinyltransferase] S-glutaryldihydrolipoyllysine (R02571, EC 2.3.1.61). Catalysed by 2-oxoglutarate dehydrogenase E2 component (dihydrolipoamide succinyltransferase): 123291476, 123295680.
- Alternative to steps 5-6: 2-Oxoadipate => Glutaryl-CoA. 2-Oxoadipate + CoA + NAD+ <=> Glutaryl-CoA + CO2 + NADH + H+ (R01933, EC 1.2.1.-). Catalysed by dihydrolipoyl dehydrogenase: 123290734; 2-oxoglutarate dehydrogenase E2 component (dihydrolipoamide succinyltransferase): 123291476, 123295680; 2-oxoadipate dehydrogenase E1 component: 123291429.
7. New starting compound: Enzyme N6-(dihydrolipoyl)lysine => Enzyme N6-(lipoyl)lysine. Enzyme N6-(dihydrolipoyl)lysine + NAD+ <=> Enzyme N6-(lipoyl)lysine + NADH + H+ (R07618, EC 1.8.1.4). Catalysed by dihydrolipoyl dehydrogenase: 123290734.
8. From the product of step 6: Glutaryl-CoA => Crotonoyl-CoA. Glutaryl-CoA + Electron-transferring flavoprotein <=> Crotonoyl-CoA + Reduced electron-transferring flavoprotein + CO2 (R02488, EC 1.3.8.6). Catalysed by glutaryl-CoA dehydrogenase: 123299802.
9. Crotonoyl-CoA => (S)-3-Hydroxybutanoyl-CoA. (S)-3-Hydroxybutanoyl-CoA <=> Crotonoyl-CoA + H2O (R03026, EC 4.2.1.17). Catalysed by enoyl-CoA hydratase: 123294896, 123295177; enoyl-CoA hydratase / long-chain 3-hydroxyacyl-CoA dehydrogenase: Mtpalpha (123299314).
10. (S)-3-Hydroxybutanoyl-CoA <=> Acetoacetyl-CoA. (S)-3-Hydroxybutanoyl-CoA + NAD+ <=> Acetoacetyl-CoA + NADH + H+ (R01975, EC 1.1.1.35). Catalysed by 3-hydroxyacyl-CoA dehydrogenase: 123299779.

Further reactions:
- Acetoacetyl-CoA => Acetyl-CoA. 2 Acetyl-CoA <=> CoA + Acetoacetyl-CoA (R00238, EC 2.3.1.9). Catalysed by acetyl-CoA C-acetyltransferase: Acat1 (123300266), Acat2 (123305660).
- Protein lysine => Procollagen 5-hydroxy-L-lysine. Protein lysine + 2-Oxoglutarate + Oxygen <=> Procollagen 5-hydroxy-L-lysine + Succinate + CO2 (R03376, EC 1.14.11.4). Catalysed by procollagen-lysine,2-oxoglutarate 5-dioxygenase, invertebrate: Plod (123298000).
- Procollagen 5-hydroxy-L-lysine => 5-(D-Galactosyloxy)-L-lysine-procollagen. UDP-alpha-D-galactose + Procollagen 5-hydroxy-L-lysine <=> UDP + 5-(D-Galactosyloxy)-L-lysine-procollagen (R03380, EC 2.4.1.50). Catalysed by collagen beta-1,O-galactosyltransferase: 123295414.
- L-Hydroxylysine => 5-Phosphooxy-L-lysine. GTP + L-Hydroxylysine <=> GDP + 5-Phosphooxy-L-lysine (R03378, EC 2.7.1.81). Catalysed by hydroxylysine kinase: 123297710.
- Protein lysine => Protein N6-methyl-L-lysine. Protein lysine + S-Adenosyl-L-methionine <=> Protein N6-methyl-L-lysine + S-Adenosyl-L-homocysteine (R03875, EC 2.1.1.354, 2.1.1.355, 2.1.1.357, 2.1.1.360, 2.1.1.361, 2.1.1.60). Catalysed by [histone H3]-lysine4 N-trimethyltransferase ASH1L: ash1 (123298064); [histone H3]-lysine9 N-trimethyltransferase SUV39H: 123299623; [histone H3]-lysine9 N-trimethyltransferase EHMT: 123292703; [histone H3]-lysine4/36 N-trimethyltransferase SMYD: Smyd3 (123293863); [histone H3]-lysine79 N-trimethyltransferase: gpp (123302465); [histone H4]-lysine20 N-methyltransferase SETD8: Set8 (123299042); [histone H3]-lysine36 N-dimethyltransferase SETMAR: 123290502, 123294711; calmodulin-lysine N-methyltransferase: 123305580.
- Protein N6-methyl-L-lysine => Protein N6,N6-dimethyl-L-lysine. S-Adenosyl-L-methionine + Protein N6-methyl-L-lysine <=> S-Adenosyl-L-homocysteine + Protein N6,N6-dimethyl-L-lysine (R04866, EC 2.1.1.354, 2.1.1.355, 2.1.1.357, 2.1.1.360, 2.1.1.362, 2.1.1.60). Catalysed by [histone H3]-lysine4 N-trimethyltransferase ASH1L: ash1; [histone H3]-lysine9 N-trimethyltransferase SUV39H: 123299623; [histone H3]-lysine9 N-trimethyltransferase EHMT: 123292703; [histone H3]-lysine4/36 N-trimethyltransferase SMYD: Smyd3; [histone H3]-lysine79 N-trimethyltransferase: gpp; [histone H4]-N-methyl-L-lysine20 N-methyltransferase: Hmt4-20 (123291387); [histone H3]-lysine36 N-dimethyltransferase SETMAR: 123290502, 123294711; calmodulin-lysine N-methyltransferase: 123305580.
- Protein N6,N6-dimethyl-L-lysine => Protein N6,N6,N6-trimethyl-L-lysine. S-Adenosyl-L-methionine + Protein N6,N6-dimethyl-L-lysine <=> S-Adenosyl-L-homocysteine + Protein N6,N6,N6-trimethyl-L-lysine (R04867, EC 2.1.1.354, 2.1.1.355, 2.1.1.360, 2.1.1.366, 2.1.1.60). Catalysed by [histone H3]-lysine4 N-trimethyltransferase ASH1L: ash1; [histone H3]-lysine9 N-trimethyltransferase SUV39H: 123299623; [histone H3]-lysine9 N-trimethyltransferase EHMT: 123292703; [histone H3]-N6,N6-dimethyl-lysine9 N-methyltransferase: egg (123299289); [histone H3]-lysine4/36 N-trimethyltransferase SMYD: Smyd3; [histone H3]-lysine79 N-trimethyltransferase: gpp; calmodulin-lysine N-methyltransferase: 123305580.
- 4-Trimethylammoniobutanal => 4-Trimethylammoniobutanoate. 4-Trimethylammoniobutanal + NAD+ + H2O <=> 4-Trimethylammoniobutanoate + NADH + H+ (R03283, EC 1.2.1.3). Catalysed by aldehyde dehydrogenase (NAD+): 123298904, 123300998, 123301711; aldehyde dehydrogenase family 7 member A1: Aldh7A1.

Compounds on the reference map, across all species:
Acetyl-CoA; 2-Oxoglutarate; Glycine; Succinate; L-Lysine; Thiamin diphosphate; Butanoyl-CoA; Acetoacetate; 2-Oxoadipate; Acetoacetyl-CoA; L-Pipecolate; 5-Aminopentanoate; N6-(L-1,3-Dicarboxypropyl)-L-lysine; (S)-2,3,4,5-Tetrahydropyridine-2-carboxylate; Carnitine; Glutarate; Glutaryl-CoA; D-Lysine; Crotonoyl-CoA; L-2-Aminoadipate; 5-Aminopentanamide; (R)-2-Hydroxyglutarate; (3S)-3,6-Diaminohexanoate; (S)-3-Hydroxybutanoyl-CoA; 4-Trimethylammoniobutanal; 4-Trimethylammoniobutanoate; (3S,5S)-3,5-Diaminohexanoate; Procollagen 5-hydroxy-L-lysine; (3S)-3-Hydroxy-N6,N6,N6-trimethyl-L-lysine; Cadaverine; Protein lysine; N6-Acetyl-L-lysine; 5-Acetamidopentanoate; (S)-2-Hydroxyglutarate; 6-Amino-2-oxohexanoate; 5-Oxopentanoate; 5-Phosphooxy-L-lysine; (S)-5-Amino-3-oxohexanoic acid; N6,N6,N6-Trimethyl-L-lysine; D-Lysopine; L-2-Aminoadipate 6-semialdehyde; Delta1-Piperideine-2-carboxylate; 5-(D-Galactosyloxy)-L-lysine-procollagen; (2R,5S)-2,5-Diaminohexanoate; L-3-Aminobutyryl-CoA; Protein N6-methyl-L-lysine; Protein N6,N6-dimethyl-L-lysine; Protein N6,N6,N6-trimethyl-L-lysine; 6-Acetamido-2-oxohexanoate; 2-Amino-5-oxohexanoate; [Dihydrolipoyllysine-residue succinyltransferase] S-glutaryldihydrolipoyllysine; 5-Aminopentanal; Enzyme N6-(lipoyl)lysine; Enzyme N6-(dihydrolipoyl)lysine; L-Hydroxylysine; 4-Carboxy-1-hydroxybutyryl-ThPP

This pathway is Lysine degradation - Chrysoperla carnea.
KEGG pathway ccrn00310
Class: Metabolism > Amino acid metabolism

Modules complete in this genome:
- Lysine degradation, lysine => saccharopine => acetoacetyl-CoA (M00032)

Related pathways:
- Citrate cycle (TCA cycle); Biotin metabolism
